XMP biosynthesis via de novo pathway in Halonotius aquaticus

Class: Purine metabolism. Proteins placed by automatic annotation (unreviewed entries).

Sub-pathway: XMP from IMP
Step 1 of 1: IMP dehydrogenase (EC 1.1.1.205). Genes: guaB (DM826_00645, A0A3A6PXE0)
  IMP + NAD(+) + H2O = XMP + NADH + H(+) [RHEA:11708]
